Pyridoxine 5'-phosphate biosynthesis in Methylobacterium radiodurans

Class: Cofactor biosynthesis. Proteins placed by automatic annotation (unreviewed entries).

Sub-pathway: pyridoxine 5'-phosphate from D-erythrose 4-phosphate
Step 4 of 5: 4-hydroxythreonine-4-phosphate dehydrogenase (EC 1.1.1.262). Genes: pdxA (DK427_10195, A0A2U8VRJ3)
  4-(phosphooxy)-L-threonine + NAD(+) = 3-amino-2-oxopropyl phosphate + CO2 + NADH [RHEA:32275]
Step 5 of 5: pyridoxine 5'-phosphate synthase (EC 2.6.99.2). Genes: pdxJ (DK427_07585, A0A2U8VPS7)
  3-amino-2-oxopropyl phosphate + 1-deoxy-D-xylulose 5-phosphate = pyridoxine 5'-phosphate + phosphate + 2 H2O + H(+) [RHEA:15265]
